Carbohydrate-active enzymes of one genome, by CAZy family (locus or protein name [GenBank protein]).
Glycoside Hydrolases (GH) in 49 proteins; GlycosylTransferases (GT) in 51 proteins; Polysaccharide Lyases (PL) in 7 proteins; Carbohydrate Esterases (CE) in 3 proteins; Carbohydrate-Binding Modules (CBM) in 15 proteins

GH2 (3): QZH61_02385 [WKK66478.1]; QZH61_05925 [WKK67159.1]; QZH61_05970 [WKK67167.1]
GH3 (4): QZH61_12250 [WKK65348.1]; QZH61_11530 [WKK65210.1]; QZH61_05345 [WKK67047.1]; QZH61_12100 [WKK65318.1]
GH5 (1): QZH61_05705 [WKK67115.1]
GH5+CBM6+CBM6 (1): QZH61_13900 [WKK65669.1]
GH9 (1): QZH61_02175 [WKK66437.1]
GH13 (4): QZH61_00995 [WKK66212.1]; QZH61_01000 [WKK67567.1]; QZH61_01010 [WKK66214.1]; QZH61_03175 [WKK66626.1]
GH16 (3): QZH61_03235 [WKK66637.1]; QZH61_05930 [WKK67160.1]; QZH61_11055 [WKK65116.1]
GH17 (4): QZH61_11065 [WKK65118.1]; QZH61_11060 [WKK65117.1]; QZH61_11070 [WKK65119.1]; QZH61_11085 [WKK65122.1]
GH20 (3): QZH61_12095 [WKK65317.1]; QZH61_12070 [WKK65312.1]; QZH61_05000 [WKK66981.1]
GH23 (2): QZH61_09420 [WKK64803.1]; QZH61_08760 [WKK64677.1]
GH23+CBM50+CBM50 (1): QZH61_13170 [WKK65526.1]
GH29 (1): QZH61_14945 [WKK65872.1]
GH30 (2): QZH61_11100 [WKK65125.1]; QZH61_11075 [WKK65120.1]
GH31 (1): QZH61_03190 [WKK66629.1]
GH43+CBM91 (1): QZH61_15610 [WKK66001.1]
GH53 (1): QZH61_03340 [WKK66658.1]
GH65 (1): QZH61_01015 [WKK66215.1]
GH73+CBM50 (1): QZH61_11790 [WKK65261.1]
GH81+CBM6+CBM102 (1): QZH61_08260 [WKK64584.1]
GH94 (2): QZH61_08200 [WKK64573.1]; QZH61_11025 [WKK65110.1]
GH97 (1): QZH61_06095 [WKK67191.1]
GH109 (1): QZH61_13500 [WKK65590.1]
GH144 (1): QZH61_15220 [WKK65926.1]
GH149 (1): QZH61_11090 [WKK65123.1]
GH171 (1): QZH61_04445 [WKK66870.1]
GHnc (1): QZH61_15145 (fragment) [WKK65911.1]
GT2 (14): QZH61_01445 [WKK66296.1]; QZH61_06900 (fragment) [WKK67348.1]; QZH61_15675 [WKK66014.1]; QZH61_06940 [WKK67356.1]; QZH61_11575 [WKK65219.1]; QZH61_03585 [WKK66706.1]; QZH61_13625 [WKK65615.1]; QZH61_11375 [WKK65179.1]; QZH61_06905 [WKK67349.1]; QZH61_10100 [WKK64932.1]; QZH61_08755 [WKK64676.1]; QZH61_06895 [WKK67347.1]; QZH61_08630 [WKK64652.1]; QZH61_09760 [WKK64868.1]
GT4 (17): QZH61_00740 [WKK66163.1]; QZH61_03590 [WKK66707.1]; QZH61_02330 [WKK66467.1]; QZH61_02305 [WKK66462.1]; QZH61_04245 [WKK66833.1]; QZH61_06995 [WKK67367.1]; QZH61_04255 [WKK66835.1]; QZH61_06980 [WKK67364.1]; QZH61_00905 (fragment) [WKK66195.1]; QZH61_02320 [WKK66465.1]; QZH61_03935 [WKK66773.1]; QZH61_11480 [WKK65200.1]; QZH61_14045 [WKK65698.1]; QZH61_04235 [WKK66831.1]; QZH61_06975 [WKK67363.1]; QZH61_03160 (GlgA) [WKK66623.1]; QZH61_09065 (BshA) [WKK64736.1]
GT5 (3): QZH61_03155 (fragment) [WKK66622.1]; QZH61_03165 (fragment) [WKK66624.1]; QZH61_01145 (fragment) [WKK66241.1]
GT9 (1): QZH61_14735 [WKK65831.1]
GT19 (1): QZH61_15490 (LpxB) [WKK65977.1]
GT26 (1): QZH61_02345 [WKK66470.1]
GT28 (1): QZH61_12465 (MurG) [WKK65389.1]
GT30 (1): QZH61_00695 [WKK66154.1]
GT35 (1): QZH61_07570 (GlgP) [WKK67476.1]
GT51 (2): QZH61_14990 [WKK65881.1]; QZH61_12030 [WKK65304.1]
GT119 (2): QZH61_03640 (RodA) [WKK66716.1]; QZH61_12470 [WKK65390.1]
GTnc (7): QZH61_11475 [WKK65199.1]; QZH61_08470 [WKK64624.1]; QZH61_14040 [WKK65697.1]; QZH61_10365 [WKK64984.1]; QZH61_00735 [WKK66162.1]; QZH61_06955 [WKK67359.1]; QZH61_00195 [WKK66060.1]
PL1 (2): QZH61_04185 [WKK66822.1]; QZH61_04195 [WKK66824.1]
PL6 (1): QZH61_02190 [WKK66440.1]
PL7 (2): QZH61_02220 [WKK66446.1]; QZH61_02225 [WKK66447.1]
PL17 (1): QZH61_02195 [WKK66441.1]
PLnc (1): QZH61_06990 [WKK67366.1]
CE4 (1): QZH61_01360 [WKK66282.1]
CE11 (1): QZH61_08705 [WKK64667.1]
CE14 (1): QZH61_09230 (Bshb1) [WKK64766.1]
CBM48+GH13 (2): QZH61_06080 (PulA) [WKK67189.1]; QZH61_03185 (GlgB) [WKK66628.1]
CBM50+CBM50+CBM50+CBM50 (1): QZH61_10180 [WKK64948.1]
CBM98+CBM48+GH13 (1): QZH61_01050 [WKK66222.1]
CBM102+CBM102+CBM102 (1): QZH61_11110 [WKK65127.1]
CBM103+GH16 (2): QZH61_11105 [WKK65126.1]; QZH61_11130 [WKK65131.1]
CBM108 (1): QZH61_11745 [WKK65252.1]

Name of this entry: Lutimonas zeaxanthinifaciens YSD2104.